L-histidine degradation into L-glutamate in Koleobacter methoxysyntrophicus

Class: Amino-acid degradation. Proteins placed by automatic annotation (unreviewed entries).

Sub-pathway: N-formimidoyl-L-glutamate from L-histidine
Step 1 of 3: histidine ammonia-lyase (EC 4.3.1.3). Genes: hutH_1 (H0A61_01262, A0A8A0RN13)
  L-histidine = trans-urocanate + NH4(+) [RHEA:21232]
Step 2 of 3: urocanate hydratase (EC 4.2.1.49). Genes: hutU_2 (H0A61_01265, A0A8A0RLY8), hutU_3 (H0A61_01267, A0A8A0RM94), hutU_4 (H0A61_01270, A0A8A0RN91)
  4-imidazolone-5-propanoate = trans-urocanate + H2O [RHEA:13101]
Step 3 of 3: imidazolonepropionase (EC 3.5.2.7). Genes: hutI (H0A61_01272, A0A8A0RN23)
  4-imidazolone-5-propanoate + H2O = N-formimidoyl-L-glutamate [RHEA:23660]

Not placed at a step:
Other members. Genes: H0A61_01271 (A0A8A0RMU7)
